Organism: Zea mays
Source: MapMan bin assignment (PLAZA 5.0)

Genes assigned to this bin (2):
- LOC100279342 (E3 ubiquitin-protein ligase COP1)
- LOC100286122 (ubiquitin ligase protein COP1)

MapMan bin: Protein homeostasis > ubiquitin-proteasome system > ubiquitin-fold protein conjugation > Cullin-based ubiquitylation complexes > CUL4-DDB1 E3 ubiquitin ligase complexes > substrate adaptor activities > COP1-SPA substrate adaptor subcomplex > component COP1
Identifier: 19.2.2.8.3.4.4.1
Parent bin: Protein homeostasis > ubiquitin-proteasome system > ubiquitin-fold protein conjugation > Cullin-based ubiquitylation complexes > CUL4-DDB1 E3 ubiquitin ligase complexes > substrate adaptor activities > COP1-SPA substrate adaptor subcomplex
